KBase model GCF_000829415.1: Valine, leucine and isoleucine degradation
Organism: Pseudomonas sp. StFLB209
22 reactions and 20 genes.
The model file names no subsystems; reactions are grouped by the subsystem or pathway that their identifiers have in BiGG, VMH, KEGG or MetaCyc, so a group may be only a fragment of its pathway.

1. (2S,3S)-3-hydroxy-2-methylbutanoyl-CoA:NAD+ oxidoreductase (rxn02933_c0), EC 1.1.1.178, 1.1.1.35
   NAD + 2-methyl-3-hydroxy-butyryl-CoA ⇌ NADH + H+ + 2-Methylacetoacetyl-CoA  (cytosol)
   Genes: PSCI_RS27515

2. acetyl-CoA:propanoyl-CoA 2-C-acetyltransferase (rxn00676_c0), EC 2.3.1.16, 2.3.1.9
   Acetyl-CoA + Propionyl-CoA ⇌ CoA + 2-Methylacetoacetyl-CoA  (cytosol)
   Genes: PSCI_RS07900 and PSCI_RS05555 and PSCI_RS27510 and PSCI_RS06450 and PSCI_RS21580

3. 2-methylpropanoyl-CoA:enzyme N6-(dihydrolipoyl)lysine S-(2-methylpropanoyl)transferase (rxn01925_c0), EC 2.3.1.168
   Dihydrolipoamide + Isobutyryl-CoA ⇌ CoA + S-(2-Methylpropionyl)-dihydrolipoamide  (cytosol)
   Genes: PSCI_RS03830

4. rxn07431 (rxn07431_c0), EC 1.2.4.4
   Lipoamide + 2-Methyl-1-hydroxypropyl-TPP ⇌ TPP + S-(2-Methylpropionyl)-dihydrolipoamide  (cytosol)
   Genes: PSCI_RS03840 and PSCI_RS03835

5. rxn07434 (rxn07434_c0), EC 1.2.4.4
   TPP + H+ + 3MOP → CO2 + 2-Methyl-1-hydroxybutyl-TPP  (cytosol)
   Genes: PSCI_RS03840 and PSCI_RS03835

6. rxn07435 (rxn07435_c0), EC 1.2.4.4
   Lipoamide + 2-Methyl-1-hydroxybutyl-TPP ⇌ TPP + S-(2-Methylbutanoyl)-dihydrolipoamide-E  (cytosol)
   Genes: PSCI_RS03840 and PSCI_RS03835

7. rxn07433 (rxn07433_c0), EC 1.2.4.4
   Lipoamide + 3-Methyl-1-hydroxybutyl-TPP ⇌ TPP + S-(3-Methylbutanoyl)-dihydrolipoamide-E  (cytosol)
   Genes: PSCI_RS03840 and PSCI_RS03835

8. rxn07430 (rxn07430_c0), EC 1.2.4.4
   TPP + H+ + 3-Methyl-2-oxobutanoate → CO2 + 2-Methyl-1-hydroxypropyl-TPP  (cytosol)
   Genes: PSCI_RS03840 and PSCI_RS03835

9. rxn07432 (rxn07432_c0), EC 1.2.4.4
   TPP + H+ + 4MOP ⇌ CO2 + 3-Methyl-1-hydroxybutyl-TPP  (cytosol)
   Genes: PSCI_RS03840 and PSCI_RS03835

10. 3-methylbutanoyl-CoA:enzyme N6-(dihydrolipoyl)lysine S-(3-methylbutanoyl)transferase (rxn06586_c0), EC 2.3.1.168
   Dihydrolipoamide + Isovaleryl-CoA ⇌ CoA + S-(3-Methylbutanoyl)-dihydrolipoamide-E  (cytosol)
   Genes: PSCI_RS03830

11. (S)-2-methylbutanoyl-CoA:enzyme N6-(dihydrolipoyl)lysine S-(2-methylbutanoyl)transferase (rxn06335_c0), EC 2.3.1.168
   Dihydrolipoamide + 2-Methylbutyryl-CoA ⇌ CoA + S-(2-Methylbutanoyl)-dihydrolipoamide-E  (cytosol)
   Genes: PSCI_RS03830

12. (S)-3-Hydroxy-3-methylglutaryl-CoA hydro-lyase (trans-3-methylglutaconyl-CoA-forming) (rxn01504_c0), EC 4.2.1.18
   HMG-CoA ⇌ H2O + 3-Methylglutaconyl-CoA  (cytosol)
   Genes: PSCI_RS06425

13. 3-Methylcrotonoyl-CoA:carbon-dioxide ligase (ADP-forming) (rxn02889_c0), EC 6.4.1.4
   ATP + H2CO3 + Dimethylacryloyl-CoA ⇌ ADP + Phosphate + H+ + 3-Methylglutaconyl-CoA  (cytosol)
   Genes: PSCI_RS06420 or PSCI_RS06430

14. L-Isoleucine:2-oxoglutarate aminotransferase (rxn01575_c0), EC 2.6.1.42
   2-Oxoglutarate + L-Isoleucine ⇌ L-Glutamate + 3MOP  (cytosol)
   Genes: PSCI_RS03255

15. L-Valine:2-oxoglutarate aminotransferase (rxn00903_c0), EC 2.6.1.42, 2.6.1.6
   2-Oxoglutarate + L-Valine ⇌ L-Glutamate + 3-Methyl-2-oxobutanoate  (cytosol)
   Genes: PSCI_RS03255

16. L-Leucine:2-oxoglutarate aminotransferase (rxn00806_c0), EC 2.6.1.42, 2.6.1.6, 2.6.1.67
   2-Oxoglutarate + L-Leucine ⇌ L-Glutamate + 4MOP  (cytosol)
   Genes: PSCI_RS03255

17. (S)-3-Hydroxyisobutyryl-CoA hydro-lyase (rxn02949_c0), EC 4.2.1.17
   H2O + Methacrylyl-CoA ⇌ (S)-3-Hydroxyisobutyryl-CoA  (cytosol)
   Genes: PSCI_RS21585 or (PSCI_RS27515 and PSCI_RS27930)

18. (S)-3-Hydroxyisobutyryl-CoA hydrolase (rxn03433_c0), EC 3.1.2.4
   H2O + (S)-3-Hydroxyisobutyryl-CoA → CoA + H+ + 3-Hydroxyisobutyrate  (cytosol)
   Genes: PSCI_RS18220

19. (2S,3S)-3-Hydroxy-2-methylbutanoyl-CoA hydro-liase (rxn02934_c0), EC 4.2.1.17
   2-methyl-3-hydroxy-butyryl-CoA ⇌ H2O + Tiglyl-CoA  (cytosol)
   Genes: PSCI_RS27515 and PSCI_RS27930

20. Branched-chain acyl-CoA dehydrogenase (rxn02270_c0), EC 1.3.99.12
   FADH2 + Tiglyl-CoA → FAD + H+ + 2-Methylbutyryl-CoA  (cytosol)
   Genes: PSCI_RS22430

21. 3-Methylbutanoyl-CoA:(acceptor) 2,3-oxidoreductase (rxn02866_c0), EC 1.3.8.4, 1.3.99.10, 1.3.99.3
   FADH2 + Dimethylacryloyl-CoA → FAD + H+ + Isovaleryl-CoA  (cytosol)
   Genes: PSCI_RS06435

22. L-Alanine:3-oxopropanoate aminotransferase (rxn02925_c0), EC 2.6.1.18
   L-Alanine + 3-Oxo-2-methylpropanoate ⇌ Pyruvate + L-3-Amino-isobutyrate  (cytosol)
   Genes: PSCI_RS10345 and PSCI_RS12290

Genes: PSCI_RS03840, PSCI_RS03835, PSCI_RS18220, PSCI_RS22430, PSCI_RS27515, PSCI_RS03830, PSCI_RS06425, PSCI_RS03255, PSCI_RS21585, PSCI_RS27930, PSCI_RS06435, PSCI_RS10345, PSCI_RS12290, PSCI_RS06420, PSCI_RS06430, PSCI_RS07900, PSCI_RS05555, PSCI_RS27510, PSCI_RS06450, PSCI_RS21580